# Amino sugar and nucleotide sugar metabolism - Corynebacterium aurimucosum
KEGG pathway car00520
Organism: Corynebacterium aurimucosum (Prokaryotes > Bacteria > Actinomycetota > Corynebacterium)
Projected from a reference pathway through KEGG orthologs, so not all of it need apply to this organism.
Class: Metabolism > Glycan biosynthesis and metabolism

## UDP-MurNAc biosynthesis, Fru-6P => UDP-MurNAc (module M00995, complete in this genome)
1. D-Fructose 6-phosphate => D-Glucosamine 6-phosphate. L-Glutamine + D-Fructose 6-phosphate <=> L-Glutamate + D-Glucosamine 6-phosphate (R00768, EC 2.6.1.16). Catalysed by glutamine---fructose-6-phosphate transaminase (isomerizing): glmS (cauri_0461).
2. D-Glucosamine 6-phosphate <=> alpha-D-Glucosamine 1-phosphate. alpha-D-Glucosamine 1-phosphate <=> D-Glucosamine 6-phosphate (R02060, EC 5.4.2.10). Catalysed by phosphoglucosamine mutase: pmmC (cauri_0457).
3. alpha-D-Glucosamine 1-phosphate => N-Acetyl-alpha-D-glucosamine 1-phosphate. Acetyl-CoA + alpha-D-Glucosamine 1-phosphate <=> CoA + N-Acetyl-alpha-D-glucosamine 1-phosphate (R05332, EC 2.3.1.157). Catalysed by bifunctional UDP-N-acetylglucosamine pyrophosphorylase / glucosamine-1-phosphate N-acetyltransferase: glmU (cauri_0894).
4. N-Acetyl-alpha-D-glucosamine 1-phosphate => UDP-N-acetyl-alpha-D-glucosamine. UTP + N-Acetyl-alpha-D-glucosamine 1-phosphate <=> Diphosphate + UDP-N-acetyl-alpha-D-glucosamine (R00416, EC 2.7.7.23). Catalysed by bifunctional UDP-N-acetylglucosamine pyrophosphorylase / glucosamine-1-phosphate N-acetyltransferase: glmU.
5. UDP-N-acetyl-alpha-D-glucosamine => UDP-N-acetyl-3-(1-carboxyvinyl)-D-glucosamine. Phosphoenolpyruvate + UDP-N-acetyl-alpha-D-glucosamine <=> UDP-N-acetyl-3-(1-carboxyvinyl)-D-glucosamine + Orthophosphate (R00660, EC 2.5.1.7). Catalysed by UDP-N-acetylglucosamine 1-carboxyvinyltransferase: murA (cauri_2142).
6. UDP-N-acetyl-3-(1-carboxyvinyl)-D-glucosamine => UDP-N-acetylmuramate. UDP-N-acetylmuramate + NAD+ <=> UDP-N-acetyl-3-(1-carboxyvinyl)-D-glucosamine + NADH + H+ (R03191, EC 1.3.1.98). Catalysed by UDP-N-acetylmuramate dehydrogenase: murB (cauri_0274). Alternatively: UDP-N-acetylmuramate + NADP+ <=> UDP-N-acetyl-3-(1-carboxyvinyl)-D-glucosamine + NADPH + H+ (R03192, EC 1.3.1.98). Catalysed by UDP-N-acetylmuramate dehydrogenase: murB.

## UDP-Glc biosynthesis, Glc => UDP-Glc (module M00549, complete in this genome)
1. alpha-D-Glucose => alpha-D-Glucose 6-phosphate. ATP + alpha-D-Glucose <=> ADP + alpha-D-Glucose 6-phosphate (R01786, EC 2.7.1.2). Catalysed by glucokinase: glk (cauri_1692). Alternatively: Polyphosphate + alpha-D-Glucose <=> Polyphosphate + alpha-D-Glucose 6-phosphate (R02189, EC 2.7.1.63). Catalysed by polyphosphate glucokinase: ppgK (cauri_1451).
2. alpha-D-Glucose 6-phosphate <=> D-Glucose 1-phosphate. D-Glucose 1-phosphate <=> alpha-D-Glucose 6-phosphate (R00959, EC 5.4.2.2). Catalysed by phosphoglucomutase: pgm (cauri_2123).
3. D-Glucose 1-phosphate <=> UDP-glucose. UTP + D-Glucose 1-phosphate <=> Diphosphate + UDP-glucose (R00289, EC 2.7.7.9). Catalysed by UTP--glucose-1-phosphate uridylyltransferase: galU (cauri_0833).

## GDP-Man biosynthesis, Fru-6P => GDP-Man (module M01000, complete in this genome)
1. D-Fructose 6-phosphate <=> D-Mannose 6-phosphate. D-Mannose 6-phosphate <=> D-Fructose 6-phosphate (R00772, EC 5.3.1.8). Catalysed by mannose-6-phosphate isomerase: manA (cauri_0670).
2. D-Mannose 6-phosphate <=> D-Mannose 1-phosphate (R01818, EC 5.4.2.8). Catalysed by phosphomannomutase: pmmA (cauri_0663), pmmB (cauri_1880).
3. D-Mannose 1-phosphate <=> GDP-mannose. GTP + D-Mannose 1-phosphate <=> Diphosphate + GDP-mannose (R00885, EC 2.7.7.13). Catalysed by mannose-1-phosphate guanylyltransferase: cauri_0659.

## UDP-Galf biosynthesis, UDP-Glc => UDP-Galf (module M01004, complete in this genome)
1. UDP-glucose <=> UDP-alpha-D-galactose (R00291, EC 5.1.3.2). Catalysed by UDP-glucose 4-epimerase: galE (cauri_1463).
2. UDP-alpha-D-galactose <=> UDP-alpha-D-galactofuranose (R00505, EC 5.4.99.9). Catalysed by UDP-galactopyranose mutase: glf (cauri_2382).

## Further reactions
- UDP-glucose => UDP-glucuronate. UDP-glucose + H2O + 2 NAD+ <=> UDP-glucuronate + 2 NADH + 2 H+ (R00286, EC 1.1.1.22). Catalysed by UDPglucose 6-dehydrogenase: udgA (cauri_2345).
- alpha-D-Galactose => alpha-D-Galactose 1-phosphate. ATP + alpha-D-Galactose <=> ADP + alpha-D-Galactose 1-phosphate (R01092, EC 2.7.1.6). Catalysed by galactokinase: galK (cauri_1742).
- D-Glucosamine 6-phosphate => D-Fructose 6-phosphate. D-Glucosamine 6-phosphate + H2O <=> D-Fructose 6-phosphate + Ammonia (R00765, EC 3.5.99.6). Catalysed by glucosamine-6-phosphate deaminase: nagB (cauri_0238).
- UDP-N-acetyl-alpha-D-glucosamine <=> UDP-N-acetyl-D-mannosamine (R00420, EC 5.1.3.14). Catalysed by UDP-N-acetylglucosamine 2-epimerase (non-hydrolysing): wecB (cauri_1789).
- N-Acetyl-D-mannosamine 6-phosphate <=> N-Acetyl-D-glucosamine 6-phosphate. N-Acetyl-D-glucosamine 6-phosphate <=> N-Acetyl-D-mannosamine 6-phosphate (R02087, EC 5.1.3.9). Catalysed by N-acylglucosamine-6-phosphate 2-epimerase: nanE (cauri_0610).
- N-Acetyl-D-glucosamine 6-phosphate => D-Glucosamine 6-phosphate. N-Acetyl-D-glucosamine 6-phosphate + H2O <=> D-Glucosamine 6-phosphate + Acetate (R02059, EC 3.5.1.25). Catalysed by N-acetylglucosamine-6-phosphate deacetylase: nagA (cauri_0237).
- N-Acetyl-D-glucosamine => N-Acetyl-D-glucosamine 6-phosphate. Protein N(pi)-phospho-L-histidine + N-Acetyl-D-glucosamine <=> Protein histidine + N-Acetyl-D-glucosamine 6-phosphate (R05199, EC 2.7.1.193). Catalysed by N-acetylglucosamine PTS system EIICBA or EIICB component: nagE (cauri_0239).
- Chitobiose => N-Acetyl-D-glucosamine. Chitobiose + H2O <=> 2 N-Acetyl-D-glucosamine (R00022, EC 3.2.1.52). Catalysed by beta-N-acetylhexosaminidase: cauri_2350.
- alpha-D-Glucose 6-phosphate <=> beta-D-Fructose 6-phosphate (R02740, EC 5.3.1.9). Catalysed by glucose-6-phosphate isomerase: pgi (cauri_0799).
- alpha-D-Glucose 6-phosphate <=> D-Fructose 6-phosphate (R13199, EC 5.3.1.9). Catalysed by glucose-6-phosphate isomerase: pgi.
- D-Glucose 1-phosphate <=> ADP-glucose. ATP + D-Glucose 1-phosphate <=> Diphosphate + ADP-glucose (R00948, EC 2.7.7.27). Catalysed by glucose-1-phosphate adenylyltransferase: glgC (cauri_0998).
- D-Glucose 1-phosphate => dTDP-glucose. dTTP + D-Glucose 1-phosphate <=> Diphosphate + dTDP-glucose (R02328, EC 2.7.7.24). Catalysed by glucose-1-phosphate thymidylyltransferase: rmlA (cauri_0246).
- UDP-glucose => UDP-6-sulfoquinovose. UDP-glucose + Sulfite <=> UDP-6-sulfoquinovose + H2O (R05775, EC 3.13.1.1). Catalysed by UDP-sulfoquinovose synthase: sqdB (cauri_0862).
- UDP-L-arabinose <=> UDP-L-arabinofuranose (R09009, EC 5.4.99.9). Catalysed by UDP-galactopyranose mutase: glf.
- D-Fructose => D-Fructose 6-phosphate. ATP + D-Fructose <=> ADP + D-Fructose 6-phosphate (R00760, EC 2.7.1.4). Catalysed by fructokinase: cscK (cauri_0401).

## Modules complete in this genome
- UDP-Glc biosynthesis, Glc => UDP-Glc (M00549)
- UDP-GlcNAc biosynthesis, prokaryotes, Fru-6P => UDP-GlcNAc (M00909)
- UDP-MurNAc biosynthesis, Fru-6P => UDP-MurNAc (M00995)
- UDP-Galf biosynthesis, UDP-Glc => UDP-Galf (M01004)
- GDP-Man biosynthesis, Fru-6P => GDP-Man (M01000)
